Glycerophospholipid metabolism - Corynebacterium canis
KEGG pathway ccaw00564
Organism: Corynebacterium canis (Prokaryotes > Bacteria > Actinomycetota > Corynebacterium)
The steps and any description are KEGG's general ones. This genome's genes are matched to them by orthology.
Class: Metabolism > Lipid metabolism

## Reactions
- Phosphatidate => CDP-diacylglycerol. CTP + Phosphatidate <=> Diphosphate + CDP-diacylglycerol (R01799, EC 2.7.7.41). Catalysed by phosphatidate cytidylyltransferase: cdsA (CCANI_08970).
- 1,2-Diacyl-sn-glycerol => Phosphatidate. ATP + 1,2-Diacyl-sn-glycerol <=> ADP + Phosphatidate (R02240, EC 2.7.1.107). Catalysed by diacylglycerol kinase (ATP): dagK2 (CCANI_12225).
- sn-Glycero-3-phosphocholine => sn-Glycerol 3-phosphate + Choline. sn-Glycero-3-phosphocholine + H2O <=> Choline + sn-Glycerol 3-phosphate (R01030, EC 3.1.4.46). Catalysed by glycerophosphoryl diester phosphodiesterase: glpQ (CCANI_12855).
- sn-Glycerol 3-phosphate <=> Glycerone phosphate. sn-Glycerol 3-phosphate + NAD+ <=> Glycerone phosphate + NADH + H+ (R00842, EC 1.1.1.94). Catalysed by glycerol-3-phosphate dehydrogenase (NAD(P)+): gpsA (CCANI_06235).
- 1-Acyl-sn-glycerol 3-phosphate => Phosphatidate. Phosphatidate + CoA <=> 1-Acyl-sn-glycerol 3-phosphate + Acyl-CoA (R02241, EC 2.3.1.51). Catalysed by 1-acyl-sn-glycerol-3-phosphate acyltransferase: plsC1 (CCANI_09780).
- sn-Glycerol 3-phosphate <=> Glycerone phosphate. sn-Glycerol 3-phosphate + NADP+ <=> Glycerone phosphate + NADPH + H+ (R00844, EC 1.1.1.94). Catalysed by glycerol-3-phosphate dehydrogenase (NAD(P)+): gpsA.
- sn-Glycerol 3-phosphate <=> Glycerone phosphate. sn-Glycerol 3-phosphate + FAD <=> Glycerone phosphate + FADH2 (R00848, EC 1.1.5.3). Catalysed by glycerol-3-phosphate dehydrogenase: glpD1 (CCANI_12215), glpD2 (CCANI_12975).
- sn-Glycero-3-phosphoethanolamine => Ethanolamine + sn-Glycerol 3-phosphate. sn-Glycero-3-phosphoethanolamine + H2O <=> Ethanolamine + sn-Glycerol 3-phosphate (R01470, EC 3.1.4.46). Catalysed by glycerophosphoryl diester phosphodiesterase: glpQ.
- CDP-diacylglycerol => Phosphatidylglycerophosphate. CDP-diacylglycerol + sn-Glycerol 3-phosphate <=> CMP + Phosphatidylglycerophosphate (R01801, EC 2.7.8.5). Catalysed by CDP-diacylglycerol---glycerol-3-phosphate 3-phosphatidyltransferase: pgsA1 (CCANI_08070), pgsA2 (CCANI_08575).
- Phosphatidylglycerol => Cardiolipin. 2 Phosphatidylglycerol <=> Cardiolipin + Glycerol (R07390, EC 2.7.8.-). Catalysed by cardiolipin synthase A/B: cls (CCANI_12500).
- CDP-diacylglycerol => Phosphatidylcholine. CDP-diacylglycerol + Choline <=> CMP + Phosphatidylcholine (R05794, EC 2.7.8.24). Catalysed by phosphatidylcholine synthase: pcs (CCANI_01515).
